Organism: Yersinia enterocolitica subsp. palearctica Y11. Proteins placed by automatic annotation (unreviewed entries).

Sub-pathway: 1-deoxy-D-xylulose 5-phosphate from D-glyceraldehyde 3-phosphate and pyruvate
Step 1 of 1: 1-deoxy-D-xylulose-5-phosphate synthase (EC 2.2.1.7). Genes: dxs (Y11_20731, A0A0H3NLU4)
  D-glyceraldehyde 3-phosphate + pyruvate + H(+) = 1-deoxy-D-xylulose 5-phosphate + CO2 [RHEA:12605]

Pathway: 1-deoxy-D-xylulose 5-phosphate biosynthesis (metabolic intermediate biosynthesis) in Yersinia enterocolitica subsp. palearctica Y11.
